A KEGG organism pathway
Organism: Mercurialis annua (annual mercury) (Eukaryotes > Plants > Eudicots > Spurge family)
Derived from the reference map by orthology, which does not show that the pathway is active here.
Only part of this genome's gene assignments is listed here.

Reactions:
- trans,trans-Farnesyl diphosphate => Presqualene diphosphate. 2 trans,trans-Farnesyl diphosphate <=> Diphosphate + Presqualene diphosphate (R00702, EC 2.5.1.21). Catalysed by farnesyl-diphosphate farnesyltransferase: 126682095.
- Presqualene diphosphate => Squalene. Presqualene diphosphate + NADPH + H+ <=> Diphosphate + Squalene + NADP+ (R02872, EC 2.5.1.21). Catalysed by farnesyl-diphosphate farnesyltransferase: 126682095.
- Squalene => (S)-2,3-Epoxysqualene. Squalene + Oxygen + [Reduced NADPH---hemoprotein reductase] <=> (S)-2,3-Epoxysqualene + [Oxidized NADPH---hemoprotein reductase] + H2O (R02874, EC 1.14.14.17). Catalysed by squalene monooxygenase: 126655749, 126660271, 126664393.
- (S)-2,3-Epoxysqualene <=> beta-Amyrin (R06469, EC 5.4.99.39). Catalysed by beta-amyrin synthase: 126659523, 126674164, 126674624, 126680146, 126680801, 126680802, 126681312, 130014468, 130014615.
- trans,trans-Farnesyl diphosphate => delta-Cadinene. trans,trans-Farnesyl diphosphate <=> delta-Cadinene + Diphosphate (R02311, EC 4.2.3.13). Catalysed by (+)-delta-cadinene synthase: 126661778, 126677262; alpha-copaene/(+)-delta-cadinene synthase: 126670413, 126670414.
- Vetispiradiene => Solavetivol. Vetispiradiene + [Reduced NADPH---hemoprotein reductase] + Oxygen <=> Solavetivol + [Oxidized NADPH---hemoprotein reductase] + H2O (R09576, EC 1.14.14.151). Catalysed by premnaspirodiene oxygenase: 126681142, 126681143.
- Solavetivol => Solavetivone. Solavetivol + [Reduced NADPH---hemoprotein reductase] + Oxygen <=> Solavetivone + [Oxidized NADPH---hemoprotein reductase] + 2 H2O (R09577, EC 1.14.14.151). Catalysed by premnaspirodiene oxygenase: 126681142, 126681143.
- trans,trans-Farnesyl diphosphate => (-)-Germacrene D. trans,trans-Farnesyl diphosphate <=> (-)-Germacrene D + Diphosphate (R07648, EC 4.2.3.75). Catalysed by (-)-germacrene D synthase: 126656417, 126659939, 126665709, 126666728, 126669418, 126669419, 126676353, 126676546, 126678150, 126679799, 126679922, 126680344, 126682440.
- trans,trans-Farnesyl diphosphate => Nerolidol. trans,trans-Farnesyl diphosphate + H2O <=> Nerolidol + Diphosphate (R08374, EC 4.2.3.48). Catalysed by (3S,6E)-nerolidol synthase: 126657235, 126665497, 126672416.
- trans,trans-Farnesyl diphosphate => alpha-Farnesene. trans,trans-Farnesyl diphosphate <=> alpha-Farnesene + Diphosphate (R08696, EC 4.2.3.46). Catalysed by alpha-farnesene synthase: 126679453.
- (2E,6E)-Farnesol => 2-trans,6-trans-Farnesal. (2E,6E)-Farnesol + NAD+ <=> 2-trans,6-trans-Farnesal + NADH + H+ (R10412, EC 1.1.1.354). Catalysed by NAD+-dependent farnesol dehydrogenase: 126655424.

This pathway is Sesquiterpenoid and triterpenoid biosynthesis - Mercurialis annua (annual mercury).
KEGG pathway mean00909
Class: Metabolism > Metabolism of terpenoids and polyketides

Sesquiterpenoids (C15 terpenoids) are a group of terpenoids consisting of three isoprene units. They are derive from farnesyl diphosphate (FPP) and can be cyclized to produce various skeletal structures. Sesquiterpenoid biosynthesis begins with the loss of diphosphate from FPP under the action of sesquiterpene synthesis enzymes, generating an allylic cation that is highly susceptible to intramolecular attacks. Cyclization of the farnesyl cation may take place onto either of the remaining double bonds with the result that 6-, 10-, or 11-membered rings may be formed. Many sesquiterpenoids have been isolated from plants, fungi, marine organisms, and Streptomyces species. This map shows a few examples of acyclic and cyclic sesquiterpenoids.
